# Propanoate metabolism - Blastococcus sp. PRF04-17
KEGG pathway blap00640
Organism: Blastococcus sp. PRF04-17 (Prokaryotes > Bacteria > Actinomycetota > Blastococcus)
Derived from the reference map by orthology, which does not show that the pathway is active here.
Class: Metabolism > Carbohydrate metabolism

Propanoyl-CoA metabolism, propanoyl-CoA => succinyl-CoA (module M00741, partly present)
1) Propanoyl-CoA => (S)-Methylmalonyl-CoA. ATP + Propanoyl-CoA + HCO3- <=> ADP + Orthophosphate + (S)-Methylmalonyl-CoA (R01859, EC 6.4.1.3). Catalysed by acetyl-CoA/propionyl-CoA/long-chain acyl-CoA carboxylase, biotin carboxylase, biotin carboxyl carrier protein: MVA48_19870; propionyl-CoA/long-chain acyl-CoA carboxylase carboxyl transferase subunit: MVA48_19885.
2) (S)-Methylmalonyl-CoA <=> (R)-Methylmalonyl-CoA. (R)-Methylmalonyl-CoA <=> (S)-Methylmalonyl-CoA (R02765, EC 5.1.99.1). Catalysed by methylmalonyl-CoA/ethylmalonyl-CoA epimerase: mce (MVA48_21170).
3) (R)-Methylmalonyl-CoA <=> Succinyl-CoA (R00833, EC 5.4.99.2). Catalysed by methylmalonyl-CoA mutase: MVA48_19820, scpA (MVA48_19825).

Further reactions
  Propanoyl-CoA <=> Propenoyl-CoA. Propanoyl-CoA + Oxygen <=> Propenoyl-CoA + Hydrogen peroxide (R12356, EC 1.3.3.6). Catalysed by acyl-CoA oxidase: MVA48_14995.
  Propenoyl-CoA <=> 3-Hydroxypropionyl-CoA. 3-Hydroxypropionyl-CoA <=> Propenoyl-CoA + H2O (R03045, EC 4.2.1.17). Catalysed by enoyl-CoA hydratase: MVA48_00310; 3-hydroxyacyl-CoA dehydrogenase / enoyl-CoA hydratase / 3-hydroxybutyryl-CoA epimerase: MVA48_09155.
  (Z)-But-2-ene-1,2,3-tricarboxylate <=> (2S,3R)-3-Hydroxybutane-1,2,3-tricarboxylate. (2S,3R)-3-Hydroxybutane-1,2,3-tricarboxylate <=> (Z)-But-2-ene-1,2,3-tricarboxylate + H2O (R04425, EC 4.2.1.99). Catalysed by aconitate hydratase A / 2-methylisocitrate dehydratase: MVA48_01775.
  Propanoyl-CoA <=> Propionyladenylate. Propionyladenylate + CoA <=> AMP + Propanoyl-CoA (R00926, EC 6.2.1.1). Catalysed by acetyl-CoA synthetase: acs (MVA48_13700).
  Propionyladenylate <=> Propanoate. ATP + Propanoate <=> Diphosphate + Propionyladenylate (R01354, EC 6.2.1.1). Catalysed by acetyl-CoA synthetase: acs.
  Thiamin diphosphate + 2-Oxobutanoate => 2-(alpha-Hydroxypropyl)thiamine diphosphate. 2-Oxobutanoate + Thiamin diphosphate <=> 2-(alpha-Hydroxypropyl)thiamine diphosphate + CO2 (R10996, EC 1.2.4.4). Catalysed by 2-oxoisovalerate dehydrogenase E1 component subunit alpha: pdhA (MVA48_17465); 2-oxoisovalerate dehydrogenase E1 component subunit beta: MVA48_17470.
  2-(alpha-Hydroxypropyl)thiamine diphosphate + Enzyme N6-(lipoyl)lysine <=> Enzyme N6-(S-propyldihydrolipoyl)lysine + Thiamin diphosphate (R10997, EC 1.2.4.4). Catalysed by 2-oxoisovalerate dehydrogenase E1 component subunit alpha: pdhA; 2-oxoisovalerate dehydrogenase E1 component subunit beta: MVA48_17470.
  Enzyme N6-(S-propyldihydrolipoyl)lysine => Enzyme N6-(dihydrolipoyl)lysine + Propanoyl-CoA. Propanoyl-CoA + Enzyme N6-(dihydrolipoyl)lysine <=> CoA + Enzyme N6-(S-propyldihydrolipoyl)lysine (R10998, EC 2.3.1.168). Catalysed by 2-oxoisovalerate dehydrogenase E2 component (dihydrolipoyl transacylase): MVA48_17475.
  Enzyme N6-(dihydrolipoyl)lysine => Enzyme N6-(lipoyl)lysine. Enzyme N6-(dihydrolipoyl)lysine + NAD+ <=> Enzyme N6-(lipoyl)lysine + NADH + H+ (R07618, EC 1.8.1.4). Catalysed by dihydrolipoyl dehydrogenase: lpdA (MVA48_06605).
  Propanoate <=> Propanoyl phosphate. ATP + Propanoate <=> ADP + Propanoyl phosphate (R01353, EC 2.7.2.1). Catalysed by acetate kinase: MVA48_02040, MVA48_12935.
  Acetyl-CoA => Malonyl-CoA. ATP + Acetyl-CoA + HCO3- <=> ADP + Orthophosphate + Malonyl-CoA (R00742, EC 6.4.1.2). Catalysed by acetyl-CoA/propionyl-CoA/long-chain acyl-CoA carboxylase, biotin carboxylase, biotin carboxyl carrier protein: MVA48_19870.
  Succinate <=> Succinyl-CoA. ATP + Succinate + CoA <=> ADP + Orthophosphate + Succinyl-CoA (R00405, EC 6.2.1.5). Catalysed by succinyl-CoA synthetase alpha subunit: sucD (MVA48_19535); succinyl-CoA synthetase beta subunit: sucC (MVA48_19530).
